Glycerophospholipid metabolism in Oenococcus kitaharae DSM 17330
Subsystem of EMBL GEMs Oenococcus kitaharae DSM 17330, a genome-scale metabolic model of Oenococcus kitaharae DSM 17330. It holds 106 reactions and 10 genes.
The model file names no subsystems; reactions are grouped by the subsystem or pathway that their identifiers have in BiGG, VMH, KEGG or MetaCyc, so a group may be only a fragment of its pathway.

1. Acyl-(acyl carrier protein):phosphate acyltransferase (C12:0)
   Dodecanoyl-ACP (n-C12:0ACP) + H+ + Phosphate → Acyl carrier protein + Dodecanoly-phosphate (n-C12:0)  (cytosol)
   Genes: plsX [WP_007745625_1]

2. Acyl-phosphate:glycerol-3-phosphate acyltransferase (C12:0)
   Dodecanoly-phosphate (n-C12:0) + Glycerol 3-phosphate → 1-dodecanoyl-sn-glycerol 3-phosphate + H+ + Phosphate  (cytosol)
   Genes: plsY [WP_028291718_1]

3. 1-tetradecanoyl-sn-glycerol 3-phosphate O-acyltransferase (n-C12:0), EC 2.3.1.51
   1-dodecanoyl-sn-glycerol 3-phosphate + Dodecanoyl-ACP (n-C12:0ACP) → Acyl carrier protein + 1,2-didodecanoyl-sn-glycerol 3-phosphate  (cytosol)

4. CDP-diacylglycerol synthetase (n-C12:0), EC 2.7.7.41
   CTP + H+ + 1,2-didodecanoyl-sn-glycerol 3-phosphate → CDP-1,2-didodecanoylglycerol + Diphosphate  (cytosol)
   Genes: OKIT_RS05645 [WP_007746061_1]

5. Phosphatidylglycerol synthase (n-C12:0), EC 2.7.8.5
   CDP-1,2-didodecanoylglycerol + Glycerol 3-phosphate → CMP + H+ + Phosphatidylglycerophosphate (didodecanoyl, n-C12:0)  (cytosol)
   Genes: pgsA [WP_007747140_1]

6. Acylphosphatase (C12:0)
   Dodecanoly-phosphate (n-C12:0) + H2O → Dodecanoate (n-C12:0) + 2 H+ + Phosphate  (cytosol)
   Genes: OKIT_RS00575 [WP_007744392_1]

7. 2-acyl-glycerophospho-glycerol acyltransferase (n-C12:0)
   2-Acyl-sn-glycero-3-phosphoglycerol (n-C12:0) + ATP + Dodecanoate (n-C12:0) → AMP + Phosphatidylglycerol (didodecanoyl, n-C12:0) + Diphosphate  (cytosol)

8. Acyl-(acyl carrier protein):phosphate acyltransferase (C14:0)
   H+ + Myristoyl-ACP (n-C14:0ACP) + Phosphate → Acyl carrier protein + Tetradecanoyl-phosphate (n-C14:0)  (cytosol)
   Genes: plsX [WP_007745625_1]

9. Acyl-phosphate:glycerol-3-phosphate acyltransferase (C14:0)
   Glycerol 3-phosphate + Tetradecanoyl-phosphate (n-C14:0) → 1-tetradecanoyl-sn-glycerol 3-phosphate + H+ + Phosphate  (cytosol)
   Genes: plsY [WP_028291718_1]

10. 1-tetradecanoyl-sn-glycerol 3-phosphate O-acyltransferase (n-C14:0), EC 2.3.1.51
   1-tetradecanoyl-sn-glycerol 3-phosphate + Myristoyl-ACP (n-C14:0ACP) → Acyl carrier protein + 1,2-ditetradecanoyl-sn-glycerol 3-phosphate  (cytosol)

11. CDP-diacylglycerol synthetase (n-C14:0), EC 2.7.7.41
   CTP + H+ + 1,2-ditetradecanoyl-sn-glycerol 3-phosphate → CDP-1,2-ditetradecanoylglycerol + Diphosphate  (cytosol)
   Genes: OKIT_RS05645 [WP_007746061_1]

12. Phosphatidylglycerol synthase (n-C14:0)
   CDP-1,2-ditetradecanoylglycerol + Glycerol 3-phosphate → CMP + H+ + Phosphatidylglycerophosphate (ditetradecanoyl, n-C14:0)  (cytosol)
   Genes: pgsA [WP_007747140_1]

13. Phosphatidylglycerol phosphate phosphatase (n-C14:0)
   H2O + Phosphatidylglycerophosphate (ditetradecanoyl, n-C14:0) → Phosphatidylglycerol (ditetradecanoyl, n-C14:0) + Phosphate  (cytosol)

14. Acylphosphatase (C14:0)
   H2O + Tetradecanoyl-phosphate (n-C14:0) → 2 H+ + Phosphate + Tetradecanoate (n-C14:0)  (cytosol)
   Genes: OKIT_RS00575 [WP_007744392_1]

15. 2-acyl-glycerophospho-ethanolamine acyltransferase (n-C14:0)
   2-Acyl-sn-glycero-3-phosphoethanolamine (n-C14:0) + ATP + Tetradecanoate (n-C14:0) → AMP + Phosphatidylethanolamine (ditetradecanoyl, n-C14:0) + Diphosphate  (cytosol)

16. Acyl-(acyl carrier protein):phosphate acyltransferase (C14:1)
   H+ + Phosphate + Cis-tetradec-7-enoyl-[acyl-carrier protein] (n-C14:1) → Acyl carrier protein + Tetradecanoyl-phosphate (n-C14:1)  (cytosol)
   Genes: plsX [WP_007745625_1]

17. Acylphosphatase (C14:1)
   H2O + Tetradecanoyl-phosphate (n-C14:1) → 2 H+ + Phosphate + Tetradecenoate (n-C14:1)  (cytosol)
   Genes: OKIT_RS00575 [WP_007744392_1]

18. 2-acyl-glycerophospho-ethanolamine acyltransferase (n-C14:1)
   2-Acyl-sn-glycero-3-phosphoethanolamine (n-C14:1) + ATP + Tetradecenoate (n-C14:1) → AMP + Phosphatidylethanolamine (ditetradec-7-enoyl, n-C14:1) + Diphosphate  (cytosol)

19. Acyl-(acyl carrier protein):phosphate acyltransferase (C16:0)
   H+ + Palmitoyl-ACP (n-C16:0ACP) + Phosphate → Acyl carrier protein + Hexadecanoyl-phosphate (n-C16:0)  (cytosol)
   Genes: plsX [WP_007745625_1]

20. Acyl-phosphate:glycerol-3-phosphate acyltransferase (C16:0)
   Glycerol 3-phosphate + Hexadecanoyl-phosphate (n-C16:0) → 1-hexadecanoyl-sn-glycerol 3-phosphate + H+ + Phosphate  (cytosol)
   Genes: plsY [WP_028291718_1]

21. 1-hexadecanoyl-sn-glycerol 3-phosphate O-acyltransferase (n-C16:0), EC 2.3.1.51
   1-hexadecanoyl-sn-glycerol 3-phosphate + Palmitoyl-ACP (n-C16:0ACP) → Acyl carrier protein + 1,2-dihexadecanoyl-sn-glycerol 3-phosphate  (cytosol)

22. CDP-diacylglycerol synthetase (n-C16:0), EC 2.7.7.41
   CTP + H+ + 1,2-dihexadecanoyl-sn-glycerol 3-phosphate → CDP-1,2-dihexadecanoylglycerol + Diphosphate  (cytosol)
   Genes: OKIT_RS05645 [WP_007746061_1]

23. Phosphatidylglycerol synthase (n-C16:0), EC 2.7.8.5
   CDP-1,2-dihexadecanoylglycerol + Glycerol 3-phosphate → CMP + H+ + Phosphatidylglycerophosphate (dihexadecanoyl, n-C16:0)  (cytosol)
   Genes: pgsA [WP_007747140_1]

24. Phosphatidylglycerol phosphate phosphatase (n-C16:0), EC 3.1.3.27
   H2O + Phosphatidylglycerophosphate (dihexadecanoyl, n-C16:0) → Phosphatidylglycerol (dihexadecanoyl, n-C16:0) + Phosphate  (cytosol)

25. Phosphatidylserine syntase (n-C16:0), EC 2.7.8.8
   CDP-1,2-dihexadecanoylglycerol + L-Serine → CMP + H+ + Phosphatidylserine (dihexadecanoyl, n-C16:0)  (cytosol)

26. Phosphatidylserine decarboxylase (n-C16:0), EC 4.1.1.65
   H+ + Phosphatidylserine (dihexadecanoyl, n-C16:0) → CO2 + Phosphatidylethanolamine (dihexadecanoyl, n-C16:0)  (cytosol)

27. Acylphosphatase (C16:0)
   H2O + Hexadecanoyl-phosphate (n-C16:0) → 2 H+ + Hexadecanoate (n-C16:0) + Phosphate  (cytosol)
   Genes: OKIT_RS00575 [WP_007744392_1]

28. Acyl-(acyl carrier protein):phosphate acyltransferase (C16:1)
   H+ + Cis-hexadec-9-enoyl-[acyl-carrier protein] (n-C16:1) + Phosphate → Acyl carrier protein + Hexadecanoyl-phosphate (n-C16:1)  (cytosol)
   Genes: plsX [WP_007745625_1]

29. Acylphosphatase (C16:1)
   H2O + Hexadecanoyl-phosphate (n-C16:1) → 2 H+ + Hexadecenoate (n-C16:1) + Phosphate  (cytosol)
   Genes: OKIT_RS00575 [WP_007744392_1]

30. Acyl-(acyl carrier protein):phosphate acyltransferase (C18:0)
   H+ + Octadecanoyl-ACP (n-C18:0ACP) + Phosphate → Acyl carrier protein + Octadecanoyl-phosphate (n-C18:0)  (cytosol)
   Genes: plsX [WP_007745625_1]

31. Acyl-phosphate:glycerol-3-phosphate acyltransferase (C18:0)
   Glycerol 3-phosphate + Octadecanoyl-phosphate (n-C18:0) → 1-octadecanoyl-sn-glycerol 3-phosphate + H+ + Phosphate  (cytosol)
   Genes: plsY [WP_028291718_1]

32. 1-octadecanoyl-sn-glycerol 3-phosphate O-acyltransferase (n-C18:0), EC 2.3.1.51
   1-octadecanoyl-sn-glycerol 3-phosphate + Octadecanoyl-ACP (n-C18:0ACP) → Acyl carrier protein + 1,2-dioctadecanoyl-sn-glycerol 3-phosphate  (cytosol)

33. CDP-diacylglycerol synthetase (n-C18:0), EC 2.7.7.41
   CTP + H+ + 1,2-dioctadecanoyl-sn-glycerol 3-phosphate → CDP-1,2-dioctadecanoylglycerol + Diphosphate  (cytosol)
   Genes: OKIT_RS05645 [WP_007746061_1]

34. Phosphatidylglycerol synthase (n-C18:0), EC 2.7.8.5
   CDP-1,2-dioctadecanoylglycerol + Glycerol 3-phosphate → CMP + H+ + Phosphatidylglycerophosphate (dioctadecanoyl, n-C18:0)  (cytosol)
   Genes: pgsA [WP_007747140_1]

35. Phosphatidylglycerol phosphate phosphatase (n-C18:0), EC 3.1.3.27
   H2O + Phosphatidylglycerophosphate (dioctadecanoyl, n-C18:0) → Phosphatidylglycerol (dioctadecanoyl, n-C18:0) + Phosphate  (cytosol)

36. Phosphatidylserine syntase (n-C18:0), EC 2.7.8.8
   CDP-1,2-dioctadecanoylglycerol + L-Serine → CMP + H+ + Phosphatidylserine (dioctadecanoyl, n-C18:0)  (cytosol)

37. Phosphatidylserine decarboxylase (n-C18:0), EC 4.1.1.65
   H+ + Phosphatidylserine (dioctadecanoyl, n-C18:0) → CO2 + Phosphatidylethanolamine (dioctadecanoyl, n-C18:0)  (cytosol)

38. Acyl-(acyl carrier protein):phosphate acyltransferase (C18:1)
   H+ + Cis-octadec-11-enoyl-[acyl-carrier protein] (n-C18:1) + Phosphate → Acyl carrier protein + Octadecanoyl-phosphate (n-C18:1)  (cytosol)
   Genes: plsX [WP_007745625_1]

39. Acyl-phosphate:glycerol-3-phosphate acyltransferase (C18:1)
   Glycerol 3-phosphate + Octadecanoyl-phosphate (n-C18:1) → 1-octadec-11-enoyl-sn-glycerol 3-phosphate + H+ + Phosphate  (cytosol)
   Genes: plsY [WP_028291718_1]

40. 1-octadec-7-enoyl-sn-glycerol 3-phosphate O-acyltransferase (n-C18:1), EC 2.3.1.51
   1-octadec-11-enoyl-sn-glycerol 3-phosphate + Cis-octadec-11-enoyl-[acyl-carrier protein] (n-C18:1) → Acyl carrier protein + 1,2-dioctadec-11-enoyl-sn-glycerol 3-phosphate  (cytosol)

41. CDP-diacylglycerol synthetase (n-C18:1), EC 2.7.7.41
   CTP + H+ + 1,2-dioctadec-11-enoyl-sn-glycerol 3-phosphate → CDP-1,2-dioctadec-11-enoylglycerol + Diphosphate  (cytosol)
   Genes: OKIT_RS05645 [WP_007746061_1]

42. Phosphatidylglycerol synthase (n-C18:1), EC 2.7.8.5
   CDP-1,2-dioctadec-11-enoylglycerol + Glycerol 3-phosphate → CMP + H+ + Phosphatidylglycerophosphate (dioctadec-11-enoyl, n-C18:1)  (cytosol)
   Genes: pgsA [WP_007747140_1]

43. Phosphatidylglycerol phosphate phosphatase (n-C18:1), EC 3.1.3.27
   H2O + Phosphatidylglycerophosphate (dioctadec-11-enoyl, n-C18:1) → Phosphatidylglycerol (dioctadec-11-enoyl, n-C18:1) + Phosphate  (cytosol)

44. Acylphosphatase (C18:1)
   H2O + Octadecanoyl-phosphate (n-C18:1) → 2 H+ + Octadecenoate (n-C18:1) + Phosphate  (cytosol)
   Genes: OKIT_RS00575 [WP_007744392_1]

45. 2-acyl-glycerophospho-ethanolamine acyltransferase (n-C18:1)
   2-Acyl-sn-glycero-3-phosphoethanolamine (n-C18:1) + ATP + Octadecenoate (n-C18:1) → AMP + Phosphatidylethanolamine (dioctadec-11-enoyl, n-C18:1) + Diphosphate  (cytosol)

46. Diacylglycerol kinase (n-C12:0)
   1,2-Diacyl-sn-glycerol (didodecanoyl, n-C12:0) + ATP → ADP + H+ + 1,2-didodecanoyl-sn-glycerol 3-phosphate  (cytosol)
   Genes: OKIT_RS07150 [WP_007746516_1]

47. Diacylglycerol kinase (n-C14:0)
   1,2-Diacyl-sn-glycerol (ditetradecanoyl, n-C14:0) + ATP → ADP + H+ + 1,2-ditetradecanoyl-sn-glycerol 3-phosphate  (cytosol)
   Genes: OKIT_RS07150 [WP_007746516_1]

48. Diacylglycerol kinase (n-C16:0), EC 2.7.1.107
   1,2-Diacyl-sn-glycerol (dihexadecanoyl, n-C16:0) + ATP → ADP + H+ + 1,2-dihexadecanoyl-sn-glycerol 3-phosphate  (cytosol)
   Genes: OKIT_RS07150 [WP_007746516_1]

49. Diacylglycerol kinase (n-C16:1)
   1,2-Diacyl-sn-glycerol (dihexadec-9-enoyl, n-C16:1) + ATP → ADP + H+ + 1,2-dihexadec-9-enoyl-sn-glycerol 3-phosphate  (cytosol)
   Genes: OKIT_RS07150 [WP_007746516_1]

50. CDP-diacylglycerol synthetase (n-C16:1), EC 2.7.7.41
   CTP + H+ + 1,2-dihexadec-9-enoyl-sn-glycerol 3-phosphate → CDP-1,2-dihexadec-9-enoylglycerol + Diphosphate  (cytosol)
   Genes: OKIT_RS05645 [WP_007746061_1]

51. Phosphatidylglycerol synthase (n-C16:1), EC 2.7.8.5
   CDP-1,2-dihexadec-9-enoylglycerol + Glycerol 3-phosphate → CMP + H+ + Phosphatidylglycerophosphate (dihexadec-9-enoyl, n-C16:1)  (cytosol)
   Genes: pgsA [WP_007747140_1]

52. Phosphatidylglycerol phosphate phosphatase (n-C16:1), EC 3.1.3.27
   H2O + Phosphatidylglycerophosphate (dihexadec-9-enoyl, n-C16:1) → Phosphatidylglycerol (dihexadec-9-enoyl, n-C16:1) + Phosphate  (cytosol)

53. Diacylglycerol kinase (n-C18:0)
   1,2-Diacyl-sn-glycerol (dioctadecanoyl, n-C18:0) + ATP → ADP + H+ + 1,2-dioctadecanoyl-sn-glycerol 3-phosphate  (cytosol)
   Genes: OKIT_RS07150 [WP_007746516_1]

54. Diacylglycerol kinase (n-C18:1)
   1,2-Diacyl-sn-glycerol (dioctadec-11-enoyl, n-C18:1) + ATP → ADP + H+ + 1,2-dioctadec-11-enoyl-sn-glycerol 3-phosphate  (cytosol)
   Genes: OKIT_RS07150 [WP_007746516_1]

55. Glycerophosphodiester phosphodiesterase (Glycerophosphocholine), EC 3.1.4.46
   Sn-Glycero-3-phosphocholine + H2O → Choline + Glycerol 3-phosphate + H+  (cytosol)
   Genes: OKIT_RS03880 [WP_007745504_1] or OKIT_RS07325 [WP_007746569_1] or OKIT_RS09135 [WP_007747343_1]

56. Glycerol-3-phosphate acyltransferase (C12:0), EC 2.3.1.15
   Dodecanoyl-ACP (n-C12:0ACP) + Glycerol 3-phosphate → 1-dodecanoyl-sn-glycerol 3-phosphate + Acyl carrier protein  (cytosol)
   Genes: plsX [WP_007745625_1]

57. Glycerol-3-phosphate acyltransferase (C14:0), EC 2.3.1.15
   Glycerol 3-phosphate + Myristoyl-ACP (n-C14:0ACP) → 1-tetradecanoyl-sn-glycerol 3-phosphate + Acyl carrier protein  (cytosol)
   Genes: plsX [WP_007745625_1]

58. Glycerol-3-phosphate acyltransferase (C16:0), EC 2.3.1.15
   Glycerol 3-phosphate + Palmitoyl-ACP (n-C16:0ACP) → 1-hexadecanoyl-sn-glycerol 3-phosphate + Acyl carrier protein  (cytosol)
   Genes: plsX [WP_007745625_1]

59. Glycerol-3-phosphate acyltransferase (C18:0), EC 2.3.1.15
   Glycerol 3-phosphate + Octadecanoyl-ACP (n-C18:0ACP) → 1-octadecanoyl-sn-glycerol 3-phosphate + Acyl carrier protein  (cytosol)
   Genes: plsX [WP_007745625_1]

60. Glycerol-3-phosphate acyltransferase (C18:1), EC 2.3.1.15
   Glycerol 3-phosphate + Cis-octadec-11-enoyl-[acyl-carrier protein] (n-C18:1) → 1-octadec-11-enoyl-sn-glycerol 3-phosphate + Acyl carrier protein  (cytosol)
   Genes: plsX [WP_007745625_1]

61. Glycerol-3-phosphate dehydrogenase (NAD), EC 1.1.1.94
   Glycerol 3-phosphate + Nicotinamide adenine dinucleotide ⇌ Dihydroxyacetone phosphate + H+ + Nicotinamide adenine dinucleotide - reduced  (cytosol)
   Genes: OKIT_RS04905 [WP_007745815_1]

62. Glycerophosphodiester phosphodiesterase (Glycerophosphoserine), EC 3.1.4.46
   Glycerophosphoserine + H2O → Glycerol 3-phosphate + H+ + L-Serine  (cytosol)
   Genes: OKIT_RS03880 [WP_007745504_1] or OKIT_RS07325 [WP_007746569_1]

63. Glycerophosphodiester phosphodiesterase (Glycerophosphoglycerol), EC 3.1.4.46
   Glycerophosphoglycerol + H2O → Glycerol + Glycerol 3-phosphate + H+  (cytosol)
   Genes: OKIT_RS03880 [WP_007745504_1] or OKIT_RS07325 [WP_007746569_1]

64. Glycerophosphodiester phosphodiesterase (Glycerophosphoinositol), EC 3.1.4.44
   Sn-Glycero-3-phospho-1-inositol + H2O → Glycerol 3-phosphate + H+ + Myo-Inositol  (cytosol)
   Genes: OKIT_RS03880 [WP_007745504_1] or OKIT_RS07325 [WP_007746569_1]

65. Lysophospholipase L2 (2-acylglycerophosphoethanolamine, n-C16:0), EC 3.1.1.5
   2-Acyl-sn-glycero-3-phosphoethanolamine (n-C16:0) + H2O → Sn-Glycero-3-phosphoethanolamine + H+ + Hexadecanoate (n-C16:0)  (cytosol)

66. Glycerophosphodiester phosphodiesterase (Glycerophosphoethanolamine), EC 3.1.4.46
   Sn-Glycero-3-phosphoethanolamine + H2O → Ethanolamine + Glycerol 3-phosphate + H+  (cytosol)
   Genes: OKIT_RS03880 [WP_007745504_1] or OKIT_RS07325 [WP_007746569_1] or OKIT_RS09135 [WP_007747343_1]

67. Phosphatidate phosphatase (periplasmic, n-C14:0)
   H2O + 1,2-ditetradecanoyl-sn-glycerol 3-phosphate → 1,2-Diacyl-sn-glycerol (ditetradecanoyl, n-C14:0) + Phosphate  (periplasm)

68. Phosphatidate phosphatase (periplasmic, n-C18:1)
   H2O + 1,2-dioctadec-11-enoyl-sn-glycerol 3-phosphate → 1,2-Diacyl-sn-glycerol (dioctadec-11-enoyl, n-C18:1) + Phosphate  (periplasm)

69. Phosphatidylglycerol phosphate phosphatase (periplasm, n-C14:0), EC 3.1.3.27
   H2O + Phosphatidylglycerophosphate (didodecanoyl, n-C12:0) → Phosphatidylglycerol (didodecanoyl, n-C12:0) + Phosphate  (periplasm)

70. Cardiolipin synthase (periplasmic, n-C12:0)
   2 Phosphatidylglycerol (didodecanoyl, n-C12:0) ⇌ Cardiolipin (tetradodecanoyl, n-C12:0) + Glycerol  (periplasm)

71. Cardiolipin hydrolase (periplasm, n-C12:0)
   Cardiolipin (tetradodecanoyl, n-C12:0) + H2O → H+ + 1,2-didodecanoyl-sn-glycerol 3-phosphate + Phosphatidylglycerol (didodecanoyl, n-C12:0)  (periplasm)

72. Phosphatidate phosphatase (periplasmic, n-C12:0)
   H2O + 1,2-didodecanoyl-sn-glycerol 3-phosphate → 1,2-Diacyl-sn-glycerol (didodecanoyl, n-C12:0) + Phosphate  (periplasm)

73. Phospholipase A2 (phosphatidate, n-C12:0) (periplasm), EC 3.1.1.4
   H2O + 1,2-didodecanoyl-sn-glycerol 3-phosphate → 1-dodecanoyl-sn-glycerol 3-phosphate + Dodecanoate (n-C12:0) + H+  (periplasm)

74. Lysophospholipase L1 (2-acylglycerophosphotidate, n-C12:0) (periplasm), EC 3.1.1.5
   1-dodecanoyl-sn-glycerol 3-phosphate + H2O → Dodecanoate (n-C12:0) + Glycerol 3-phosphate + H+  (periplasm)

75. Phospholipase A1 (phosphatidylglycerol, n-C12:0) (periplasm)
   H2O + Phosphatidylglycerol (didodecanoyl, n-C12:0) → 2-Acyl-sn-glycero-3-phosphoglycerol (n-C12:0) + Dodecanoate (n-C12:0) + H+  (periplasm)

76. Phospholipase A2 (phosphatidylglycerol, n-C12:0) (periplasm)
   H2O + Phosphatidylglycerol (didodecanoyl, n-C12:0) → 1-Acyl-sn-glycero-3-phosphoglycerol (n-C12:0) + Dodecanoate (n-C12:0) + H+  (periplasm)

77. Lysophospholipase L1 (2-acylglycerophosphoglycerol, n-C12:0) (periplasm)
   1-Acyl-sn-glycero-3-phosphoglycerol (n-C12:0) + H2O → Dodecanoate (n-C12:0) + Glycerophosphoglycerol + H+  (periplasm)

78. Cardiolipin synthase (periplasmic, n-C16:0)
   2 Phosphatidylglycerol (dihexadecanoyl, n-C16:0) ⇌ Cardiolipin (tetrahexadecanoyl, n-C16:0) + Glycerol  (periplasm)

79. Cardiolipin hydrolase (periplasm, n-C16:0)
   Cardiolipin (tetrahexadecanoyl, n-C16:0) + H2O → H+ + 1,2-dihexadecanoyl-sn-glycerol 3-phosphate + Phosphatidylglycerol (dihexadecanoyl, n-C16:0)  (periplasm)

80. Phosphatidate phosphatase (periplasmic, n-C16:0), EC 3.1.3.4
   H2O + 1,2-dihexadecanoyl-sn-glycerol 3-phosphate → 1,2-Diacyl-sn-glycerol (dihexadecanoyl, n-C16:0) + Phosphate  (periplasm)

81. Phospholipase A2 (phosphatidylglycerol, n-C16:0) (periplasm)
   H2O + Phosphatidylglycerol (dihexadecanoyl, n-C16:0) → 1-Acyl-sn-glycero-3-phosphoglycerol (n-C16:0) + H+ + Hexadecanoate (n-C16:0)  (periplasm)

82. Lysophospholipase L1 (2-acylglycerophosphoglycerol, n-C16:0) (periplasm)
   1-Acyl-sn-glycero-3-phosphoglycerol (n-C16:0) + H2O → Glycerophosphoglycerol + H+ + Hexadecanoate (n-C16:0)  (periplasm)

83. Cardiolipin synthase (periplasmic, n-C16:1)
   2 Phosphatidylglycerol (dihexadec-9-enoyl, n-C16:1) ⇌ Cardiolipin (tetrahexadec-9-enoyl, n-C16:1) + Glycerol  (periplasm)

84. Cardiolipin hydrolase (periplasm, n-C16:1)
   Cardiolipin (tetrahexadec-9-enoyl, n-C16:1) + H2O → H+ + 1,2-dihexadec-9-enoyl-sn-glycerol 3-phosphate + Phosphatidylglycerol (dihexadec-9-enoyl, n-C16:1)  (periplasm)

85. Phosphatidate phosphatase (periplasmic, n-C16:1)
   H2O + 1,2-dihexadec-9-enoyl-sn-glycerol 3-phosphate → 1,2-Diacyl-sn-glycerol (dihexadec-9-enoyl, n-C16:1) + Phosphate  (periplasm)

86. Cardiolipin synthase (periplasmic, n-C18:0)
   2 Phosphatidylglycerol (dioctadecanoyl, n-C18:0) ⇌ Cardiolipin (tetraoctadecanoyl, n-C18:0) + Glycerol  (periplasm)

87. Cardiolipin hydrolase (periplasm, n-C18:0)
   Cardiolipin (tetraoctadecanoyl, n-C18:0) + H2O → H+ + 1,2-dioctadecanoyl-sn-glycerol 3-phosphate + Phosphatidylglycerol (dioctadecanoyl, n-C18:0)  (periplasm)

88. Phosphatidate phosphatase (periplasmic, n-C18:0)
   H2O + 1,2-dioctadecanoyl-sn-glycerol 3-phosphate → 1,2-Diacyl-sn-glycerol (dioctadecanoyl, n-C18:0) + Phosphate  (periplasm)

89. Phospholipase A2 (phosphatidylglycerol, n-C18:0) (periplasm)
   H2O + Phosphatidylglycerol (dioctadecanoyl, n-C18:0) → 1-Acyl-sn-glycero-3-phosphoglycerol (n-C18:0) + H+ + Octadecanoate (n-C18:0)  (periplasm)

90. Lysophospholipase L1 (2-acylglycerophosphoglycerol, n-C18:0) (periplasm)
   1-Acyl-sn-glycero-3-phosphoglycerol (n-C18:0) + H2O → Glycerophosphoglycerol + H+ + Octadecanoate (n-C18:0)  (periplasm)

91. Phosphatidylglycerol phosphate phosphatase (periplasm, n-C14:0)
   H2O + Phosphatidylglycerophosphate (ditetradecanoyl, n-C14:0) → Phosphatidylglycerol (ditetradecanoyl, n-C14:0) + Phosphate  (periplasm)

92. Phospholipase A2 (phosphatidylglycerol, n-C14:0) (periplasm)
   H2O + Phosphatidylglycerol (ditetradecanoyl, n-C14:0) → 1-Acyl-sn-glycero-3-phosphoglycerol (n-C14:0) + H+ + Tetradecanoate (n-C14:0)  (periplasm)

93. Lysophospholipase L1 (2-acylglycerophosphoglycerol, n-C14:0) (periplasm)
   1-Acyl-sn-glycero-3-phosphoglycerol (n-C14:0) + H2O → Glycerophosphoglycerol + H+ + Tetradecanoate (n-C14:0)  (periplasm)

94. Phosphatidylglycerol phosphate phosphatase (periplasm, n-C16:0), EC 3.1.3.27
   H2O + Phosphatidylglycerophosphate (dihexadecanoyl, n-C16:0) → Phosphatidylglycerol (dihexadecanoyl, n-C16:0) + Phosphate  (periplasm)

95. Phosphatidylglycerol phosphate phosphatase (periplasm, n-C16:1), EC 3.1.3.27
   H2O + Phosphatidylglycerophosphate (dihexadec-9-enoyl, n-C16:1) → Phosphatidylglycerol (dihexadec-9-enoyl, n-C16:1) + Phosphate  (periplasm)

96. Phosphatidylglycerol phosphate phosphatase (periplasm, n-C18:0), EC 3.1.3.27
   H2O + Phosphatidylglycerophosphate (dioctadecanoyl, n-C18:0) → Phosphatidylglycerol (dioctadecanoyl, n-C18:0) + Phosphate  (periplasm)

97. Phospholipase A1 (phosphatidylethanolamine, n-C14:0) (periplasm)
   H2O + Phosphatidylethanolamine (ditetradecanoyl, n-C14:0) → 2-Acyl-sn-glycero-3-phosphoethanolamine (n-C14:0) + H+ + Tetradecanoate (n-C14:0)  (periplasm)

98. Phospholipase A1 (phosphatidylethanolamine, n-C14:1) (periplasm)
   H2O + Phosphatidylethanolamine (ditetradec-7-enoyl, n-C14:1) → 2-Acyl-sn-glycero-3-phosphoethanolamine (n-C14:1) + H+ + Tetradecenoate (n-C14:1)  (periplasm)

99. Phospholipase A1 (phosphatidylethanolamine, n-C16:0) (periplasm), EC 3.1.1.32
   H2O + Phosphatidylethanolamine (dihexadecanoyl, n-C16:0) → 2-Acyl-sn-glycero-3-phosphoethanolamine (n-C16:0) + H+ + Hexadecanoate (n-C16:0)  (periplasm)

100. Phospholipase A1 (phosphatidylethanolamine, n-C18:1) (periplasm)
   H2O + Phosphatidylethanolamine (dioctadec-11-enoyl, n-C18:1) → 2-Acyl-sn-glycero-3-phosphoethanolamine (n-C18:1) + H+ + Octadecenoate (n-C18:1)  (periplasm)

101. Phospholipase A2 (phosphatidate, n-C18:1) (periplasm)
   H2O + 1,2-dioctadec-11-enoyl-sn-glycerol 3-phosphate → 1-octadec-11-enoyl-sn-glycerol 3-phosphate + H+ + Octadecenoate (n-C18:1)  (periplasm)

102. Lysophospholipase L1 (2-acylglycerophosphotidate, n-C18:1) (periplasm)
   1-octadec-11-enoyl-sn-glycerol 3-phosphate + H2O → Glycerol 3-phosphate + H+ + Octadecenoate (n-C18:1)  (periplasm)

103. Phospholipase A2 (phosphatidylethanolamine, n-C18:0) (periplasm)
   H2O + Phosphatidylethanolamine (dioctadecanoyl, n-C18:0) → 1-Acyl-sn-glycero-3-phosphoethanolamine (n-C18:0) + H+ + Octadecanoate (n-C18:0)  (periplasm)

104. Lysophospholipase L1 (2-acylglycerophosphoethanolamine, n-C18:0) (periplasm)
   1-Acyl-sn-glycero-3-phosphoethanolamine (n-C18:0) + H2O → Sn-Glycero-3-phosphoethanolamine + H+ + Octadecanoate (n-C18:0)  (periplasm)

105. Phospholipase A2 (phosphatidylglycerol, n-C18:1) (periplasm)
   H2O + Phosphatidylglycerol (dioctadec-11-enoyl, n-C18:1) → 1-Acyl-sn-glycero-3-phosphoglycerol (n-C18:1) + H+ + Octadecenoate (n-C18:1)  (periplasm)

106. Lysophospholipase L1 (2-acylglycerophosphoglycerol, n-C18:1) (periplasm)
   1-Acyl-sn-glycero-3-phosphoglycerol (n-C18:1) + H2O → Glycerophosphoglycerol + H+ + Octadecenoate (n-C18:1)  (periplasm)

Genes: plsX, plsY, OKIT_RS00575, OKIT_RS07150, OKIT_RS05645, OKIT_RS04905, OKIT_RS03880, OKIT_RS07325, OKIT_RS09135, pgsA